Glycine cleavage in Apibacter raozihei HY041

Genome GCF_004014855.1 (Bacteroidota); 5 of 5 orthologous groups present.

- GcvP1, Glycine cleavage system protein P (pyridoxal-binding), N-terminal domain (COG0403; EC 1.4.4.2): EOV51_RS04130 (WP_128150140.1, 949 aa)
- GcvP2, Glycine cleavage system protein P (pyridoxal-binding), C-terminal domain (COG1003; EC 1.4.4.2): EOV51_RS04130 (WP_128150140.1, 949 aa)
- GcvT, Glycine cleavage system protein T (aminomethyltransferase) (COG0404; EC 2.1.2.10): EOV51_RS07615 (WP_128151493.1, 359 aa)
- GcvH, Glycine cleavage system protein H (lipoate-binding) (COG0509): EOV51_RS13800 (WP_128153112.1, 124 aa)
- Lpd, Dihydrolipoyl dehydrogenase (COG1249; EC 1.8.1.4): EOV51_RS00300 (WP_128148685.1, 467 aa), EOV51_RS10975 (WP_128152573.1, 462 aa)
